Phospholipid metabolism in Petrotoga miotherma DSM 10691

Class: Lipid metabolism. Proteins placed by automatic annotation (unreviewed entries).

Member: acyl phosphate:glycerol-3-phosphate acyltransferase (EC 2.3.1.275). Genes: plsY (X928_09415, A0A2K1P710), plsY (X928_08590, A0A2K1P829)
  an acyl phosphate + sn-glycerol 3-phosphate = a 1-acyl-sn-glycero-3-phosphate + phosphate [RHEA:34075]
Member: phosphate acyltransferase (EC 2.3.1.274). Genes: plsX (X928_08245, A0A2K1P8C9)
  a fatty acyl-[ACP] + phosphate = an acyl phosphate + holo-[ACP] [RHEA:42292]
